DUMP biosynthesis in Marinobacter halophilus

Class: Pyrimidine metabolism. Proteins placed by automatic annotation (unreviewed entries).

Sub-pathway: dUMP from dCTP (dUTP route)
Step 1 of 2: dCTP deaminase (EC 3.5.4.13). Genes: dcd (C7H08_02970, A0A2T1KID6)
  dCTP + H2O + H(+) = dUTP + NH4(+) [RHEA:22680]
Step 2 of 2: dUTP diphosphatase (EC 3.6.1.23). Genes: dut (C7H08_08980, A0A2T1KF87)
  dUTP + H2O = dUMP + diphosphate + H(+) [RHEA:10248]
